A KEGG organism pathway
Organism: Aurantiacibacter atlanticus (Prokaryotes > Bacteria > Alphaproteobacteria > Aurantiacibacter)
The steps and any description are KEGG's general ones. This genome's genes are matched to them by orthology.

## Reactions
UDP-alpha-D-galactose <=> UDP-glucose. UDP-glucose <=> UDP-alpha-D-galactose (R00291, EC 5.1.3.2). Catalysed by UDP-glucose 4-epimerase: CP97_04030, CP97_06155, CP97_12025.
D-Tagatose 6-phosphate <=> D-Tagatose 1,6-bisphosphate. D-Tagatose 6-phosphate + ATP <=> D-Tagatose 1,6-bisphosphate + ADP (R03236, EC 2.7.1.11). Catalysed by 6-phosphofructokinase 2: CP97_14395, CP97_05645, CP97_05505.
D-Tagatose 6-phosphate <=> D-Tagatose 1,6-bisphosphate. CTP + D-Tagatose 6-phosphate <=> CDP + D-Tagatose 1,6-bisphosphate (R03237, EC 2.7.1.11). Catalysed by 6-phosphofructokinase 2: CP97_14395, CP97_05645, CP97_05505.
D-Tagatose 6-phosphate <=> D-Tagatose 1,6-bisphosphate. UTP + D-Tagatose 6-phosphate <=> UDP + D-Tagatose 1,6-bisphosphate (R03238, EC 2.7.1.11). Catalysed by 6-phosphofructokinase 2: CP97_14395, CP97_05645, CP97_05505.
D-Tagatose 6-phosphate <=> D-Tagatose 1,6-bisphosphate. ITP + D-Tagatose 6-phosphate <=> IDP + D-Tagatose 1,6-bisphosphate (R03239, EC 2.7.1.11). Catalysed by 6-phosphofructokinase 2: CP97_14395, CP97_05645, CP97_05505.
alpha-D-Glucose <=> alpha-D-Glucose 6-phosphate. ATP + alpha-D-Glucose <=> ADP + alpha-D-Glucose 6-phosphate (R01786, EC 2.7.1.2). Catalysed by glucokinase: CP97_04945.
D-Glucose 1-phosphate <=> UDP-glucose. UTP + D-Glucose 1-phosphate <=> Diphosphate + UDP-glucose (R00289, EC 2.7.7.9). Catalysed by UTP--glucose-1-phosphate uridylyltransferase: CP97_01520.
D-Glucose 1-phosphate <=> alpha-D-Glucose 6-phosphate (R00959, EC 5.4.2.2). Catalysed by phosphoglucomutase: CP97_05740.

This pathway is Galactose metabolism - Aurantiacibacter atlanticus.
KEGG pathway ery00052
Class: Metabolism > Carbohydrate metabolism
